A KEGG organism pathway
Organism: Neokomagataea tanensis (Prokaryotes > Bacteria > Alphaproteobacteria > Neokomagataea)
Projected from a reference pathway through KEGG orthologs, so not all of it need apply to this organism.

## Reactions
* L-Selenocysteine => L-Alanine + Hydrogen selenide. L-Selenocysteine + Reduced acceptor <=> Hydrogen selenide + L-Alanine + Acceptor (R03599, EC 4.4.1.16). Catalysed by cysteine desulfurase / selenocysteine lyase: D5366_00510.
* Selenate => Adenylyl selenate. ATP + Selenate <=> Diphosphate + Adenylyl selenate (R04929, EC 2.7.7.4). Catalysed by bifunctional enzyme CysN/CysC: cysC (D5366_04235); sulfate adenylyltransferase subunit 2: D5366_04240.
* Selenohomocysteine => L-Selenomethionine. Selenohomocysteine + 5-Methyltetrahydropteroyltri-L-glutamate <=> L-Selenomethionine + Tetrahydropteroyltri-L-glutamate (R09365, EC 2.1.1.14). Catalysed by 5-methyltetrahydropteroyltriglutamate--homocysteine methyltransferase: D5366_09860.
* L-Selenomethionine => Selenomethionyl-tRNA(Met). ATP + L-Selenomethionine + tRNA(Met) <=> AMP + Diphosphate + Selenomethionyl-tRNA(Met) (R04773, EC 6.1.1.10). Catalysed by methionyl-tRNA synthetase: D5366_00090.
* Selenite => Hydrogen selenide. Hydrogen selenide + 3 NADP+ + 3 H2O <=> Selenite + 3 NADPH + 5 H+ (R03596, EC 1.8.1.9). Catalysed by thioredoxin reductase (NADPH): D5366_08080, trxB (D5366_00675).
* Methylselenic acid => Methaneselenol. 2 NADPH + 2 H+ + Methylselenic acid <=> 2 NADP+ + 2 H2O + Methaneselenol (R09372, EC 1.8.1.9). Catalysed by thioredoxin reductase (NADPH): D5366_08080, trxB.

Name of this pathway: Selenocompound metabolism - Neokomagataea tanensis
KEGG pathway ntn00450
Class: Metabolism > Metabolism of other amino acids
